Protoporphyrin-IX biosynthesis in Nitrincola tibetensis

Class: Porphyrin-containing compound metabolism. Proteins placed by automatic annotation (unreviewed entries).

Sub-pathway: 5-aminolevulinate from L-glutamyl-tRNA(Glu)
Step 1 of 2: glutamyl-tRNA reductase (EC 1.2.1.70). Genes: hemA (DN062_00330, A0A364NR22)
  (S)-4-amino-5-oxopentanoate + tRNA(Glu) + NADP(+) = L-glutamyl-tRNA(Glu) + NADPH + H(+) [RHEA:12344]
Step 2 of 2: glutamate-1-semialdehyde 2,1-aminomutase (EC 5.4.3.8). Genes: hemL (DN062_17360, A0A364NIB0)
  (S)-4-amino-5-oxopentanoate = 5-aminolevulinate [RHEA:14265]

Sub-pathway: coproporphyrinogen-III from 5-aminolevulinate
Step 1 of 4: porphobilinogen synthase (EC 4.2.1.24). Genes: DN062_17695 (A0A364NHI8)
  2 5-aminolevulinate = porphobilinogen + 2 H2O + H(+) [RHEA:24064]
Step 2 of 4: hydroxymethylbilane synthase (EC 2.5.1.61). Genes: hemC (DN062_15825, A0A364NIH1)
  4 porphobilinogen + H2O = hydroxymethylbilane + 4 NH4(+) [RHEA:13185]
Step 3 of 4: uroporphyrinogen-III synthase (EC 4.2.1.75). Genes: DN062_15830 (A0A364NIH7)
  hydroxymethylbilane = uroporphyrinogen III + H2O [RHEA:18965]
Step 4 of 4: uroporphyrinogen decarboxylase (EC 4.1.1.37). Genes: hemE (DN062_13180, A0A364NK14)
  uroporphyrinogen III + 4 H(+) = coproporphyrinogen III + 4 CO2 [RHEA:19865]

Sub-pathway: protoporphyrinogen-IX from coproporphyrinogen-III (AdoMet route)
Step 1 of 1: coproporphyrinogen dehydrogenase (EC 1.3.98.3). Genes: hemN (DN062_12025, A0A364NKQ7)
  coproporphyrinogen III + 2 S-adenosyl-L-methionine = protoporphyrinogen IX + 2 5'-deoxyadenosine + 2 L-methionine + 2 CO2 [RHEA:15425]

Sub-pathway: protoporphyrinogen-IX from coproporphyrinogen-III (O2 route)
Step 1 of 1: coproporphyrinogen oxidase (EC 1.3.3.3). Genes: hemF (DN062_09465, A0A364NM71)
  coproporphyrinogen III + O2 + 2 H(+) = protoporphyrinogen IX + 2 CO2 + 2 H2O [RHEA:18257]

Sub-pathway: protoporphyrin-IX from protoporphyrinogen-IX
Step 1 of 1. Genes: DN062_08575 (A0A364NN07), DN062_04465 (A0A364NNX7)
  protoporphyrinogen IX + 3 A = protoporphyrin IX + 3 AH2 [RHEA:62000]
